Non-phosphorylated Entner-Doudoroff pathway in Permianibacter aggregans HW001

Genome GCF_009756665.1 (Gammaproteobacteria); 7 of 11 orthologous groups present.

- Gdh, Glucose 1-dehydrogenase (COG1063; EC 1.1.1.47): E2H98_RS06910 (WP_133588557.1, 341 aa)
  (1) D-glucose + NADP(+) = D-glucono-1,5-lactone + NADPH + H(+). (2) D-glucose + NAD(+) = D-glucono-1,5-lactone + NADH + H(+)
- Gld, Glucose 1-dehydrogenase (COG2303; EC 1.1.5.9): E2H98_RS12575 (WP_133588980.1, 529 aa)
  a quinone + D-glucose = D-glucono-1,5-lactone + a quinol
- Gnl, Gluconolactonase (COG3386; EC 3.1.1.17): E2H98_RS14080 (WP_133593921.1, 309 aa)
  D-glucono-1,5-lactone + H2O = D-gluconate + H(+)
- GntF, Gluconate kinase (COG1070; EC 2.7.1.12): E2H98_RS10185 (WP_133589579.1, 517 aa)
  D-gluconate + ATP = 6-phospho-D-gluconate + ADP + H(+)
- CutA, Glyceraldehyde dehydrogenase large chain (COG1529; EC 1.2.99.8): E2H98_RS08810 (WP_133591345.1, 717 aa)
  D-glyceraldehyde + A + H2O = (R)-glycerate + AH2 + H(+)
- CutC, Glyceraldehyde dehydrogenase small chain (COG2080; EC 1.2.99.8): E2H98_RS08805 (WP_133591347.1, 151 aa)
  D-glyceraldehyde + A + H2O = (R)-glycerate + AH2 + H(+)
- GckA, Glycerate 2-kinase (COG2379; EC 2.7.1.165): E2H98_RS16345 (WP_133593196.1, 395 aa)
  (R)-glycerate + ATP = (2R)-2-phosphoglycerate + ADP + H(+)
Not found in this genome: GntK (COG3265), Gad (COG4948), CutB (COG1319), GarK (COG1929)
